A KEGG organism pathway
Organism: Candidatus Enterococcus clewellii 9E7_DIV0242 (Prokaryotes > Bacteria > Bacilli > Lactobacillales)
The steps and any description are KEGG's general ones. This genome's genes are matched to them by orthology.
Only part of this genome's gene assignments is listed here.

Reactions
2-Oxobutanoate <=> Propanoyl-CoA. 2-Oxobutanoate + CoA <=> Propanoyl-CoA + Formate (R06987, EC 2.3.1.54). Catalysed by formate C-acetyltransferase: A5888_000426.

This pathway is Propanoate metabolism - Candidatus Enterococcus clewellii 9E7_DIV0242.
KEGG pathway eclw00640
Class: Metabolism > Carbohydrate metabolism
